L-serine biosynthesis in Marinobacter salsuginis

Class: Amino-acid biosynthesis. Proteins placed by automatic annotation (unreviewed entries).

Sub-pathway: L-serine from 3-phospho-D-glycerate
Step 1 of 3: phosphoglycerate dehydrogenase (EC 1.1.1.95); 2-oxoglutarate reductase (EC 1.1.1.399). Genes: serA (MS5N3_07670, A0A5M3PW24)
  (2R)-3-phosphoglycerate + NAD(+) = 3-phosphooxypyruvate + NADH + H(+) [RHEA:12641]
  (R)-2-hydroxyglutarate + NAD(+) = 2-oxoglutarate + NADH + H(+) [RHEA:49612]
Step 2 of 3: phosphoserine transaminase (EC 2.6.1.52). Genes: serC (MS5N3_32080, A0A5M3PSD1)
  O-phospho-L-serine + 2-oxoglutarate = 3-phosphooxypyruvate + L-glutamate [RHEA:14329]
  4-(phosphooxy)-L-threonine + 2-oxoglutarate = (R)-3-hydroxy-2-oxo-4-phosphooxybutanoate + L-glutamate [RHEA:16573]
Step 3 of 3: phosphoserine phosphatase (EC 3.1.3.3). Genes: MS5N3_07350 (A0A5M3PK48)
  O-phospho-D-serine + H2O = D-serine + phosphate [RHEA:24873]
  O-phospho-L-serine + H2O = L-serine + phosphate [RHEA:21208]
